# Protein homeostasis > protein quality control > Hsp60 chaperone system > Hsp60-co-chaperone (Hsp20)

Organism: Marchantia polymorpha
Source: MapMan bin assignment (PLAZA 5.0)

Genes assigned to this bin (1):
- Mapoly0014s0158

Identifier: 19.1.7.2
Parent bin: Protein homeostasis > protein quality control > Hsp60 chaperone system
